Cobalamin transport and metabolism - Amycolatopsis thermalba
KEGG pathway athm04980
Organism: Amycolatopsis thermalba (Prokaryotes > Bacteria > Actinomycetota > Amycolatopsis)
Genes are placed on KEGG's reference pathway by orthology. The organism may not use every step.
Class: Organismal Systems > Digestive system

Interactions and regulation (reference wiring, genes placed by orthology):
* L1857_09450 [MMAB] activates Cob(II)alamin by binding.
* Cobamide coenzyme activates scpA/L1857_06810 [MUT].
* Cobamide coenzyme binds meaB.
* meaB binds scpA/L1857_06810 [MUT].

Genes:
* L1857_09450: cob(I)yrinic acid a,c-diamide adenosyltransferase [K00798; EC 2.5.1.17]
* meaB (L1857_30620): methylmalonyl Co-A mutase-associated GTPase MeaB [K07588; EC 3.6.5.-]
* meaB (L1857_06820): methylmalonyl Co-A mutase-associated GTPase MeaB [K07588; EC 3.6.5.-]
* L1857_06810: methylmalonyl-CoA mutase subunit beta [K01847; EC 5.4.99.2]
* scpA (L1857_06815): methylmalonyl-CoA mutase [K01847; EC 5.4.99.2]
* metH (L1857_16865): methionine synthase [K00548; EC 2.1.1.13]
* metH (L1857_20620): methionine synthase [K00548; EC 2.1.1.13]

Compounds on the reference map, across all species:
L-Methionine; Succinyl-CoA; Tetrahydrofolate; L-Homocysteine; Cobamide coenzyme; 5-Methyltetrahydrofolate; Cob(II)alamin; (R)-Methylmalonyl-CoA; Cyanocobalamin; [Methionine synthase]-cob(II)alamin; [Methionine synthase]-methylcob(III)alamin; Methylcobalamin; Hydroxocobalamin; [Methionine synthase]-cob(I)alamin

Related pathways:
* Cysteine and methionine metabolism; Valine, leucine and isoleucine degradation; One carbon pool by folate
